Organism: Helianthus annuus
Source: MapMan bin assignment (PLAZA 5.0)

Genes assigned to this bin (4):
HanXRQChr03g0081301, HanXRQChr08g0226761, HanXRQChr12g0382261, HanXRQChr13g0411061

MapMan bin: Protein biosynthesis > ribosome biogenesis > large ribosomal subunit (LSU) > LSU proteome > component RPL13
Identifier: 17.1.2.1.13
Parent bin: Protein biosynthesis > ribosome biogenesis > large ribosomal subunit (LSU) > LSU proteome
